Organism: Elusimicrobium minutum Pei191. Proteins placed by automatic annotation (unreviewed entries).

Sub-pathway: UDP from UMP (UMPK route)
Step 1 of 1: UMP kinase (EC 2.7.4.22). Genes: pyrH (Emin_0707, B2KCL6)
  UMP + ATP = UDP + ADP [RHEA:24400]

Sub-pathway: CTP from UDP
Step 2 of 2: CTP synthase (glutamine hydrolyzing) (EC 6.3.4.2). Genes: Emin_0904 (B2KD63)
  UTP + L-glutamine + ATP + H2O = CTP + L-glutamate + ADP + phosphate + 2 H(+) [RHEA:26426]

Pathway: CTP biosynthesis via de novo pathway (pyrimidine metabolism) in Elusimicrobium minutum Pei191.
